Organism: Glycine max
Source: MapMan bin assignment (MapMan store resource 533)

Assembly and nuclear import (11):
LOC100787266, glyma.06g046900, LOC100808255, LOC100781338, LOC100797318, LOC100784528, glyma.20g097300, LOC100815483, LOC100800951, LOC100804112, LOC100805534

Phosphorylation/dephosphorylation (22):
LOC100777842, LOC100780279, LOC100780860, LOC100785033, LOC100786602, LOC100789209, LOC100791516, LOC100793565, LOC100795971, LOC100798665, LOC100799803, LOC100800381, LOC100802312, LOC100803349, LOC100804307, LOC100808446, LOC100810756, LOC100811605, LOC100813300, LOC100814542, LOC100816525, LOC100819722

Initiation (64):
DR1, glyma.03g147500, glyma.05g128600, glyma.06g038200, glyma.07g100200, glyma.07g120200, glyma.08g050900, glyma.17g003800, glyma.20g234800, LOC100305654, LOC100776016, LOC100776751, LOC100777843, LOC100777977, LOC100779773, LOC100779786, LOC100784080, LOC100784255, LOC100784852, LOC100785713, LOC100786357, LOC100788089, LOC100788473, LOC100789550, LOC100790355,
LOC100790941, LOC100792075, LOC100793016, LOC100793678, LOC100793998, LOC100795010, LOC100795164, LOC100797580, LOC100798439, LOC100799341, LOC100800023, LOC100800061, LOC100800601, LOC100801593, LOC100801650, LOC100802433, LOC100802470, LOC100803090, LOC100806384, LOC100807912, LOC100810093, LOC100810405, LOC100810574, LOC100810792, LOC100811149,
LOC100811780, LOC100812247, LOC100812540, LOC100813730, LOC100814263, LOC100814623, LOC100814712, LOC100814800, LOC100818474, LOC100818501, LOC100820439, LOC547736, LOC778073, TFIIB1

Co-activation (176):
glyma.01g117500, glyma.02g057100, glyma.03g087300, glyma.04g143600, glyma.05g144200, glyma.06g231700, glyma.07g027800, glyma.09g211900, glyma.09g222100, glyma.09g270800, glyma.11g047100, glyma.12g219900, glyma.13g103600, glyma.14g007400, glyma.15g072300, glyma.16g007000, glyma.17g202800, glyma.u011500, LOC100305481, LOC100305737, LOC100306169, LOC100306257, LOC100306277, LOC100306480, LOC100500039,
LOC100500095, LOC100500618, LOC100526864, LOC100527659, LOC100527713, LOC100527879, LOC100775237, LOC100775579, LOC100775655, LOC100778098, LOC100778210, LOC100778422, LOC100779424, LOC100780733, LOC100780819, LOC100781563, LOC100781682, LOC100781696, LOC100781772, LOC100781873, LOC100782017, LOC100782672, LOC100782680, LOC100782776, LOC100782843,
LOC100783017, LOC100783067, LOC100783353, LOC100783444, LOC100783484, LOC100783762, LOC100783866, LOC100784211, LOC100784345, LOC100785628, LOC100785972, LOC100786463, LOC100787657, LOC100787779, LOC100788627, LOC100788777, LOC100789247, LOC100789451, LOC100789632, LOC100789657, LOC100790500, LOC100790566, LOC100790602, LOC100791610, LOC100792126,
LOC100792248, LOC100792250, LOC100792398, LOC100792795, LOC100792913, LOC100793376, LOC100793513, LOC100793949, LOC100794645, LOC100794990, LOC100795389, LOC100796312, LOC100796504, LOC100796886, LOC100796958, LOC100797127, LOC100797410, LOC100797517, LOC100797588, LOC100798195, LOC100798460, LOC100798514, LOC100798789, LOC100799367, LOC100799736,
LOC100799891, LOC100799998, LOC100800422, LOC100801318, LOC100801531, LOC100801664, LOC100802564, LOC100803031, LOC100803055, LOC100803129, LOC100803232, LOC100803416, LOC100803746, LOC100803783, LOC100803884, LOC100804848, LOC100805336, LOC100805358, LOC100805870, LOC100805953, LOC100806004, LOC100806084, LOC100806347, LOC100806985, LOC100807018,
LOC100807100, LOC100807971, LOC100807993, LOC100808039, LOC100809011, LOC100809339, LOC100809982, LOC100810002, LOC100810213, LOC100810245, LOC100810597, LOC100810803, LOC100810845, LOC100811040, LOC100811524, LOC100811839, LOC100811887, LOC100812071, LOC100812231, LOC100812435, LOC100812937, LOC100812938, LOC100812941, LOC100813433, LOC100813942,
LOC100814559, LOC100814582, LOC100814806, LOC100815419, LOC100815514, LOC100815889, LOC100816019, LOC100816491, LOC100816835, LOC100816922, LOC100817344, LOC100817635, LOC100817835, LOC100817881, LOC100818057, LOC100818495, LOC100819341, LOC100819343, LOC100819389, LOC100819921, LOC102666283, LOC102667709, LOC102667916, LOC102668050, LOC102669144,
TBP1

Elongation (39):
LOC100797526 LOC100306659 LOC100793188 LOC100784961 LOC100810965 LOC100809136 LOC100797712 LOC100791764 LOC100790793 LOC100801380 LOC100783870 LOC100526992 LOC100792556 LOC100797135 LOC114574126 LOC100812819 LOC100800148 LOC100806450 LOC100794371 glyma.13g060000 LOC100791454 LOC100776046 LOC100818650 LOC100811982 LOC100799237
LOC100791327 LOC100808591 LOC100804954 LOC100819615 LOC100784916 LOC100796310 LOC100812057 LOC100794562 LOC100818764 LOC100801805 LOC100817324 LOC100804204 glyma.03g108600 LOC100793184

Termination (18):
glyma.03g163800, glyma.19g165100, LOC100305539, LOC100305743, LOC100305998, LOC100527358, LOC100527472, LOC100779114, LOC100790121, LOC100791768, LOC100791807, LOC100795108, LOC100796237, LOC100799167, LOC100800712, LOC100809644, LOC100816274, LOC102663671

Upstream pausing (2):
LOC100791982, LOC100808809

MapMan bin: RNA biosynthesis > RNA polymerase II-dependent transcription
Identifier: 15.3
Parent bin: RNA biosynthesis
Child terms with annotated genes: RNA biosynthesis > RNA polymerase II-dependent transcription > RNA polymerase-II assembly and nuclear import (11); RNA biosynthesis > RNA polymerase II-dependent transcription > RNA polymerase-II phosphorylation/dephosphorylation (22); RNA biosynthesis > RNA polymerase II-dependent transcription > transcription initiation (64); RNA biosynthesis > RNA polymerase II-dependent transcription > transcription co-activation (176); RNA biosynthesis > RNA polymerase II-dependent transcription > transcription elongation (39); RNA biosynthesis > RNA polymerase II-dependent transcription > transcription termination (18); RNA biosynthesis > RNA polymerase II-dependent transcription > upstream transcription pausing (2)
